N(7)-methylguanine-tRNA biosynthesis in Limosilactobacillus gastricus DSM 16045

Class: tRNA modification. Proteins placed by automatic annotation (unreviewed entries).

Member: tRNA (guanine(46)-N(7))-methyltransferase (EC 2.1.1.33). Genes: trmB (FC60_GL001780, A0A0R1VLG0)
  guanosine(46) in tRNA + S-adenosyl-L-methionine = N(7)-methylguanosine(46) in tRNA + S-adenosyl-L-homocysteine [RHEA:42708]
